Organism: Pseudoalteromonas byunsanensis. Proteins placed by automatic annotation (unreviewed entries).

Sub-pathway: AMP from IMP
Step 1 of 2: adenylosuccinate synthase (EC 6.3.4.4). Genes: purA (BIW53_01175, A0A1S1NDU2)
  IMP + L-aspartate + GTP = N(6)-(1,2-dicarboxyethyl)-AMP + GDP + phosphate + 2 H(+) [RHEA:15753]
Step 2 of 2: adenylosuccinate lyase (EC 4.3.2.2). Genes: BIW53_02745 (A0A1S1NFM0)
  N(6)-(1,2-dicarboxyethyl)-AMP = fumarate + AMP [RHEA:16853]
  (2S)-2-[5-amino-1-(5-phospho-beta-D-ribosyl)imidazole-4-carboxamido]succinate = 5-amino-1-(5-phospho-beta-D-ribosyl)imidazole-4-carboxamide + fumarate [RHEA:23920]

Pathway: AMP biosynthesis via de novo pathway (purine metabolism) in Pseudoalteromonas byunsanensis.
